Cysteine Metabolism in Rubellimicrobium thermophilum DSM 16684
Subsystem of EMBL GEMs Rubellimicrobium thermophilum DSM 16684, a genome-scale metabolic model of Rubellimicrobium thermophilum DSM 16684. It holds 10 reactions and 10 genes.
The model file names no subsystems; reactions are grouped by the subsystem or pathway that their identifiers have in BiGG, VMH, KEGG or MetaCyc, so a group may be only a fragment of its pathway.

reaction | equation | compartment | EC | gene rule | PMID
AMPTASECG: Alanyl aminopeptidase (cys-gly) | Cys-Gly + H2O -> L-Cysteine + Glycine | cytosol | 3.4.13.18 | WP_021097729.1 | -
AHSERL4: Cysteine synthase  Thiosulfate | O-Acetyl-L-serine + Reduced thioredoxin + Thiosulfate <-> Acetate + L-Cysteine + H+ + Sulfite + Oxidized thioredoxin | cytosol | 2.5.1.47, 2.5.1.49, 4.2.99.8 | - | -
SADT2: Sulfate adenyltransferase | ATP + GTP + H2O + Sulfate -> Adenosine 5'-phosphosulfate + GDP + Phosphate + Diphosphate | cytosol | 2.7.7.4 | WP_021098516.1 | -
ADSK: Adenylyl-sulfate kinase | Adenosine 5'-phosphosulfate + ATP -> ADP + H+ + 3'-Phosphoadenylyl sulfate | cytosol | 2.7.1.25 | - | -
PAPSR: Phosphoadenylyl-sulfate reductase (thioredoxin) | 3'-Phosphoadenylyl sulfate + Reduced thioredoxin -> 2 H+ + Adenosine 3',5'-bisphosphate + Sulfite + Oxidized thioredoxin | cytosol | 1.8.4.8 | WP_021098306.1 or WP_021099214.1 | -
BPNT: 3',5'-bisphosphate nucleotidase | H2O + Adenosine 3',5'-bisphosphate -> AMP + Phosphate | cytosol | 3.1.3.7 | WP_021096215.1 or WP_021096490.1 | -
PAPSR2: Phosphoadenylyl-sulfate reductase (glutaredoxin) | Glutaredoxin (reduced) + 3'-Phosphoadenylyl sulfate -> Glutaredoxin (oxidized) + 2 H+ + Adenosine 3',5'-bisphosphate + Sulfite | cytosol | 1.8.4.8 | WP_021098400.1 | -
SERAT: Serine O-acetyltransferase | Acetyl-CoA + L-Serine <-> O-Acetyl-L-serine + Coenzyme A | cytosol | 2.3.1.30 | WP_021096767.1 | -
CYSS: Cysteine synthase | O-Acetyl-L-serine + Hydrogen sulfide -> Acetate + L-Cysteine + H+ | cytosol | 2.5.1.65 | WP_021097797.1 | -
SLCYSS: O-acetyl-L-serine sulfhydrylase | O-Acetyl-L-serine + Thiosulfate -> Acetate + S-Sulfo-L-cysteine | cytosol | 2.5.1.47 | WP_021098445.1 | -

Genes: WP_021097729.1, WP_021096215.1, WP_021096490.1, WP_021097797.1, WP_021098306.1, WP_021099214.1, WP_021098400.1, WP_021098516.1, WP_021096767.1, WP_021098445.1